Pathway: Terpenoid backbone biosynthesis - Dolichospermum sp. UHCC 0315A
KEGG pathway dou00900
Organism: Dolichospermum sp. UHCC 0315A (Prokaryotes > Bacteria > Cyanobacteriota > Dolichospermum)
Derived from the reference map by orthology, which does not show that the pathway is active here.
Class: Metabolism > Metabolism of terpenoids and polyketides

C5 isoprenoid biosynthesis, non-mevalonate pathway (module M00096, complete in this genome)
(1) D-Glyceraldehyde 3-phosphate + Pyruvate <=> 1-Deoxy-D-xylulose 5-phosphate. Pyruvate + D-Glyceraldehyde 3-phosphate <=> 1-Deoxy-D-xylulose 5-phosphate + CO2 (R05636, EC 2.2.1.7). Catalysed by 1-deoxy-D-xylulose-5-phosphate synthase: dxs (BMF77_02006).
(2) 1-Deoxy-D-xylulose 5-phosphate => 2-C-Methyl-D-erythritol 4-phosphate. 2-C-Methyl-D-erythritol 4-phosphate + NADP+ <=> 1-Deoxy-D-xylulose 5-phosphate + NADPH + H+ (R05688, EC 1.1.1.267). Catalysed by 1-deoxy-D-xylulose-5-phosphate reductoisomerase: dxr (BMF77_02677).
(3) 2-C-Methyl-D-erythritol 4-phosphate => 4-(Cytidine 5'-diphospho)-2-C-methyl-D-erythritol. 2-C-Methyl-D-erythritol 4-phosphate + CTP <=> 4-(Cytidine 5'-diphospho)-2-C-methyl-D-erythritol + Diphosphate (R05633, EC 2.7.7.60). Catalysed by 2-C-methyl-D-erythritol 4-phosphate cytidylyltransferase: ispD (BMF77_03554).
(4) 4-(Cytidine 5'-diphospho)-2-C-methyl-D-erythritol => 2-Phospho-4-(cytidine 5'-diphospho)-2-C-methyl-D-erythritol. 4-(Cytidine 5'-diphospho)-2-C-methyl-D-erythritol + ATP <=> 2-Phospho-4-(cytidine 5'-diphospho)-2-C-methyl-D-erythritol + ADP (R05634, EC 2.7.1.148). Catalysed by 4-diphosphocytidyl-2-C-methyl-D-erythritol kinase: ispE (BMF77_03725).
(5) 2-Phospho-4-(cytidine 5'-diphospho)-2-C-methyl-D-erythritol => 2-C-Methyl-D-erythritol 2,4-cyclodiphosphate. 2-Phospho-4-(cytidine 5'-diphospho)-2-C-methyl-D-erythritol <=> 2-C-Methyl-D-erythritol 2,4-cyclodiphosphate + CMP (R05637, EC 4.6.1.12). Catalysed by 2-C-methyl-D-erythritol 2,4-cyclodiphosphate synthase: ispF (BMF77_00505).
(6) 2-C-Methyl-D-erythritol 2,4-cyclodiphosphate => 1-Hydroxy-2-methyl-2-butenyl 4-diphosphate. 2-C-Methyl-D-erythritol 2,4-cyclodiphosphate + 2 Reduced ferredoxin <=> 1-Hydroxy-2-methyl-2-butenyl 4-diphosphate + H2O + 2 Oxidized ferredoxin (R08689, EC 1.17.7.1). Catalysed by (E)-4-hydroxy-3-methylbut-2-enyl-diphosphate synthase: ispG (BMF77_02483). Alternatively: 1-Hydroxy-2-methyl-2-butenyl 4-diphosphate + H2O + Oxidized flavodoxin <=> 2-C-Methyl-D-erythritol 2,4-cyclodiphosphate + Reduced flavodoxin (R10859, EC 1.17.7.3). Catalysed by (E)-4-hydroxy-3-methylbut-2-enyl-diphosphate synthase: ispG.
(7) 1-Hydroxy-2-methyl-2-butenyl 4-diphosphate => Isopentenyl diphosphate. 1-Hydroxy-2-methyl-2-butenyl 4-diphosphate + 2 Reduced ferredoxin + 2 H+ <=> Isopentenyl diphosphate + 2 Oxidized ferredoxin + H2O (R05884, EC 1.17.7.4). Catalysed by 4-hydroxy-3-methylbut-2-en-1-yl diphosphate reductase: ispH (BMF77_01609).
(8) Isopentenyl diphosphate <=> Dimethylallyl diphosphate (R01123, EC 5.3.3.2). Catalysed by isopentenyl-diphosphate Delta-isomerase: fni (BMF77_01850).

C10-C20 isoprenoid biosynthesis, bacteria (module M00364, complete in this genome)
(1) Dimethylallyl diphosphate + Isopentenyl diphosphate => Geranyl diphosphate. Dimethylallyl diphosphate + Isopentenyl diphosphate <=> Diphosphate + Geranyl diphosphate (R01658, EC 2.5.1.1). Catalysed by geranylgeranyl diphosphate synthase, type II: BMF77_02256.
(2) Geranyl diphosphate + Isopentenyl diphosphate => trans,trans-Farnesyl diphosphate. Geranyl diphosphate + Isopentenyl diphosphate <=> Diphosphate + trans,trans-Farnesyl diphosphate (R02003, EC 2.5.1.10). Catalysed by geranylgeranyl diphosphate synthase, type II: BMF77_02256.
(3) trans,trans-Farnesyl diphosphate + Isopentenyl diphosphate => Geranylgeranyl diphosphate. trans,trans-Farnesyl diphosphate + Isopentenyl diphosphate <=> Diphosphate + Geranylgeranyl diphosphate (R02061, EC 2.5.1.29). Catalysed by geranylgeranyl diphosphate synthase, type II: BMF77_02256.

Further reactions
trans-Anhydromevalonate 5-phosphate => Isopentenyl phosphate. trans-Anhydromevalonate 5-phosphate <=> Isopentenyl phosphate + CO2 (R12895, EC 4.1.1.126). Catalysed by flavin prenyltransferase: ubiX (BMF77_03601).
1-Hydroxy-2-methyl-2-butenyl 4-diphosphate => Dimethylallyl diphosphate. Dimethylallyl diphosphate + 2 Oxidized ferredoxin + H2O <=> 1-Hydroxy-2-methyl-2-butenyl 4-diphosphate + 2 Reduced ferredoxin + 2 H+ (R08210, EC 1.17.7.4). Catalysed by 4-hydroxy-3-methylbut-2-en-1-yl diphosphate reductase: ispH.
Geranyl diphosphate => all-trans-Nonaprenyl diphosphate. Geranyl diphosphate + 7 Isopentenyl diphosphate <=> all-trans-Nonaprenyl diphosphate + 7 Diphosphate (R09250, EC 2.5.1.84). Catalysed by all-trans-nonaprenyl-diphosphate synthase: hepT (BMF77_03530).
trans,trans-Farnesyl diphosphate => di-trans,poly-cis-Undecaprenyl diphosphate. trans,trans-Farnesyl diphosphate + 8 Isopentenyl diphosphate <=> di-trans,poly-cis-Undecaprenyl diphosphate + 8 Diphosphate (R06447, EC 2.5.1.31). Catalysed by undecaprenyl diphosphate synthase: uppS (BMF77_02942).
Geranylgeranyl diphosphate => Phytyl diphosphate. Geranylgeranyl diphosphate + 3 H+ + 3 NADPH <=> Phytyl diphosphate + 3 NADP+ (R02063, EC 1.3.1.83). Catalysed by geranylgeranyl diphosphate/geranylgeranyl-bacteriochlorophyllide a reductase: kmo (BMF77_03658).
Geranylgeranyl diphosphate => all-trans-Nonaprenyl diphosphate. Geranylgeranyl diphosphate + 5 Isopentenyl diphosphate <=> all-trans-Nonaprenyl diphosphate + 5 Diphosphate (R09251, EC 2.5.1.85). Catalysed by all-trans-nonaprenyl-diphosphate synthase: hepT.

Modules complete in this genome
C10-C20 isoprenoid biosynthesis, bacteria (M00364)
C5 isoprenoid biosynthesis, non-mevalonate pathway (M00096)
